Lipoprotein biosynthesis (N-acyl transfer) in Acidihalobacter ferrooxydans

Class: Protein modification. Proteins placed by automatic annotation (unreviewed entries).

Member: apolipoprotein N-acyltransferase (EC 2.3.1.269). Genes: lnt (BW247_03730, A0A1P8UEU5)
  N-terminal S-1,2-diacyl-sn-glyceryl-L-cysteinyl-[lipoprotein] + a glycerophospholipid = N-acyl-S-1,2-diacyl-sn-glyceryl-L-cysteinyl-[lipoprotein] + a 2-acyl-sn-glycero-3-phospholipid + H(+) [RHEA:48228]
